Citrate cycle (TCA cycle) in Photorhabdus thracensis
Subsystem of KBase model GCF_001010285.1, a genome-scale metabolic model of Photorhabdus thracensis. It holds 11 reactions and 11 genes.
The model file names no subsystems; reactions are grouped by the subsystem or pathway that their identifiers have in BiGG, VMH, KEGG or MetaCyc, so a group may be only a fragment of its pathway.

1. (S)-malate:NAD+ oxidoreductase (rxn00248_c0), EC 1.1.1.299, 1.1.1.37
   NAD + L-Malate ⇌ NADH + Oxaloacetate + H+  (cytosol)
   Genes: VY86_RS10255
   KEGG R00342

2. acetyl-CoA:oxaloacetate C-acetyltransferase (thioester-hydrolysing) (rxn00256_c0), EC 2.3.3.1, 2.3.3.16, 2.3.3.3
   H2O + Acetyl-CoA + Oxaloacetate → CoA + H+ + Citrate  (cytosol)
   Genes: VY86_RS14455
   KEGG R00351

3. citrate hydro-lyase (cis-aconitate-forming) (rxn00974_c0), EC 4.2.1.3, 4.2.1.4
   Citrate ⇌ H2O + cis-Aconitate  (cytosol)
   Genes: VY86_RS14580 or VY86_RS19140
   KEGG R01325

4. isocitrate hydro-lyase (cis-aconitate-forming) (rxn01388_c0), EC 4.2.1.3
   Isocitrate ⇌ H2O + cis-Aconitate  (cytosol)
   Genes: VY86_RS14580 or VY86_RS19140
   KEGG R01900

5. Succinate:CoA ligase (ADP-forming) (rxn00285_c0), EC 6.2.1.5
   ATP + CoA + Succinate ⇌ ADP + Phosphate + Succinyl-CoA  (cytosol)
   Genes: VY86_RS14415 and VY86_RS14420
   KEGG R00405

6. succinyl-CoA:enzyme N6-(dihydrolipoyl)lysine S-succinyltransferase (rxn01872_c0), EC 2.3.1.61
   Succinyl-CoA + Dihydrolipoamide ⇌ CoA + S-Succinyldihydrolipoamide  (cytosol)
   Genes: VY86_RS14425 and VY86_RS21730
   KEGG R02570

7. 3-Carboxy-1-hydroxypropyl-ThPP:lipoamde (rxn02376_c0), EC 1.2.4.2
   Lipoamide + 3-Carboxy-1-hydroxypropyl-ThPP ⇌ TPP + S-Succinyldihydrolipoamide  (cytosol)
   Genes: VY86_RS14430
   KEGG R03316

8. 2-Oxoglutarate:Thiamin diphosphate 2-oxidoreductase(decarboxylating (rxn00441_c0), EC 1.2.4.2
   2-Oxoglutarate + TPP + H+ → CO2 + 3-Carboxy-1-hydroxypropyl-ThPP  (cytosol)
   Genes: VY86_RS14430
   KEGG R00621

9. (S)-malate hydro-lyase (fumarate-forming) (rxn00799_c0), EC 4.2.1.2
   L-Malate ⇌ H2O + Fumarate  (cytosol)
   Genes: VY86_RS19445
   KEGG R01082

10. Isocitrate:NADP+ oxidoreductase (decarboxylating) (rxn01387_c0), EC 1.1.1.42
   NADP + Isocitrate ⇌ NADPH + H+ + Oxalosuccinate  (cytosol)
   Genes: VY86_RS17315
   KEGG R01899

11. oxalosuccinate carboxy-lyase (2-oxoglutarate-forming) (rxn00199_c0), EC 1.1.1.42, 4.1.1.-
   H+ + Oxalosuccinate → CO2 + 2-Oxoglutarate  (cytosol)
   Genes: VY86_RS17315
   KEGG R00268

Genes: VY86_RS17315, VY86_RS14430, VY86_RS14425, VY86_RS21730, VY86_RS10255, VY86_RS14415, VY86_RS14420, VY86_RS19445, VY86_RS14580, VY86_RS19140, VY86_RS14455